Hydrogen sulfide biosynthesis in Mycolicibacterium bacteremicum

Class: Sulfur metabolism. Proteins placed by automatic annotation (unreviewed entries).

Sub-pathway: sulfite from sulfate
Step 1 of 3: sulfate adenylyltransferase (EC 2.7.7.4). Genes: cysD (BST17_21485, A0A1W9YSW0)
  sulfate + ATP + H(+) = adenosine 5'-phosphosulfate + diphosphate [RHEA:18133]
Step 1 of 3: sulfate adenylyltransferase (EC 2.7.7.4); adenylyl-sulfate kinase (EC 2.7.1.25). Genes: cysC (BST17_21490, A0A1W9YRZ7), cysC (BST17_06955, A0A1W9Z165)
  sulfate + ATP + H(+) = adenosine 5'-phosphosulfate + diphosphate [RHEA:18133]
  adenosine 5'-phosphosulfate + ATP = 3'-phosphoadenylyl sulfate + ADP + H(+) [RHEA:24152]
